Pentose phosphate pathway in Acromyrmex charruanus

Class: Carbohydrate degradation. Proteins placed by automatic annotation (unreviewed entries).

Sub-pathway: D-ribose 5-phosphate from D-ribulose 5-phosphate (non-oxidative stage)
Step 1 of 1: ribose-5-phosphate isomerase (EC 5.3.1.6). Genes: Rpia (G6Z76_0000205, A0A836JX60)
  aldehydo-D-ribose 5-phosphate = D-ribulose 5-phosphate [RHEA:14657]

Sub-pathway: D-glyceraldehyde 3-phosphate and beta-D-fructose 6-phosphate from D-ribose 5-phosphate and D-xylulose 5-phosphate (non-oxidative stage)
Step 2 of 3: transaldolase (EC 2.2.1.2). Genes: Taldo1 (G6Z76_0009089, A0A836GNU6)
  D-sedoheptulose 7-phosphate + D-glyceraldehyde 3-phosphate = D-erythrose 4-phosphate + beta-D-fructose 6-phosphate [RHEA:17053]

Sub-pathway: D-ribulose 5-phosphate from D-glucose 6-phosphate (oxidative stage)
Step 1 of 3: glucose-6-phosphate dehydrogenase (NADP(+)) (EC 1.1.1.49); glucose-6-phosphate dehydrogenase [NAD(P)(+)] (EC 1.1.1.363). Genes: Zw (G6Z76_0003049, A0A836JXA0)
  D-glucose 6-phosphate + NADP(+) = 6-phospho-D-glucono-1,5-lactone + NADPH + H(+) [RHEA:15841]
Step 2 of 3: 6-phosphogluconolactonase (EC 3.1.1.31). Genes: Pgls (G6Z76_0008296, A0A836JX23)
  6-phospho-D-glucono-1,5-lactone + H2O = 6-phospho-D-gluconate + H(+) [RHEA:12556]
Step 3 of 3: phosphogluconate dehydrogenase (NADP(+)-dependent, decarboxylating) (EC 1.1.1.44). Genes: Pgd (G6Z76_0007662, A0A836G3Z3)
  6-phospho-D-gluconate + NADP(+) = D-ribulose 5-phosphate + CO2 + NADPH [RHEA:10116]
